Organism: Anthoscopus minutus. Proteins placed by automatic annotation (unreviewed entries).

Sub-pathway: N-formimidoyl-L-glutamate from L-histidine
Step 3 of 3: imidazolonepropionase (EC 3.5.2.7). Genes: Amdhd1 (ANTMIN_R02349, A0A7L2EBL6)
  4-imidazolone-5-propanoate + H2O = N-formimidoyl-L-glutamate [RHEA:23660]

Not placed at a step:
Other members. Genes: Ftcd (ANTMIN_R08215, A0A7L2DTI2)

Pathway: L-histidine degradation into L-glutamate (amino-acid degradation) in Anthoscopus minutus.
